# Thiamine metabolism - Sulfurisphaera ohwakuensis
KEGG pathway soh00730
Organism: Sulfurisphaera ohwakuensis (Prokaryotes > Archaea > Thermoproteota > Sulfurisphaera)
Projected from a reference pathway through KEGG orthologs, so not all of it need apply to this organism.
Class: Metabolism > Metabolism of cofactors and vitamins

[Thiamine biosynthesis, archaea, AIR (+ NAD+) => TMP/TPP (module M00896, complete in this genome)]
Step 1: Glycine + NAD+ => ADP-5-ethyl-4-methylthiazole-2-carboxylate. NAD+ + Glycine + Hydrogen sulfide <=> Nicotinamide + ADP-5-ethyl-4-methylthiazole-2-carboxylate + 3 H2O (R12026, EC 2.4.2.59). Catalysed by sulfide-dependent adenosine diphosphate thiazole synthase: D1869_01525.
Step 2: ADP-5-ethyl-4-methylthiazole-2-carboxylate => 2-(2-Carboxy-4-methylthiazol-5-yl)ethyl phosphate. Reaction R10711. No gene is listed for this step.
Step 3: New starting compound: Aminoimidazole ribotide => 4-Amino-2-methyl-5-(phosphooxymethyl)pyrimidine. Aminoimidazole ribotide + S-Adenosyl-L-methionine <=> 4-Amino-2-methyl-5-(phosphooxymethyl)pyrimidine + 5'-Deoxyadenosine + L-Methionine + Formate + CO (R03472, EC 4.1.99.17). Catalysed by phosphomethylpyrimidine synthase: thiC (D1869_10500).
Step 4: 4-Amino-2-methyl-5-(phosphooxymethyl)pyrimidine => 4-Amino-5-hydroxymethyl-2-methylpyrimidine diphosphate. ATP + 4-Amino-2-methyl-5-(phosphooxymethyl)pyrimidine <=> ADP + 4-Amino-5-hydroxymethyl-2-methylpyrimidine diphosphate (R04509, EC 2.7.4.7). Catalysed by hydroxymethylpyrimidine kinase / phosphomethylpyrimidine kinase / thiamine-phosphate diphosphorylase: thiD (D1869_02465).
Step 5: 4-Amino-5-hydroxymethyl-2-methylpyrimidine diphosphate + 2-(2-Carboxy-4-methylthiazol-5-yl)ethyl phosphate => Thiamin monophosphate. 4-Amino-5-hydroxymethyl-2-methylpyrimidine diphosphate + 2-(2-Carboxy-4-methylthiazol-5-yl)ethyl phosphate <=> Thiamin monophosphate + Diphosphate + CO2 (R10712, EC 2.5.1.3). Catalysed by hydroxymethylpyrimidine kinase / phosphomethylpyrimidine kinase / thiamine-phosphate diphosphorylase: thiD; thiamine-phosphate diphosphorylase: D1869_12150.
Step 6: Thiamin monophosphate => Thiamin diphosphate. ATP + Thiamin monophosphate <=> ADP + Thiamin diphosphate (R00617, EC 2.7.4.16). Catalysed by thiamine-monophosphate kinase: D1869_00970.

[Thiamine salvage pathway, HMP/HET => TMP (module M00899, partly present)]
Step 1: 5-(2-Hydroxyethyl)-4-methylthiazole => 4-Methyl-5-(2-phosphooxyethyl)thiazole. Reaction R04448. No gene is listed for this step.
Step 2: New starting compound: 4-Amino-5-hydroxymethyl-2-methylpyrimidine => 4-Amino-2-methyl-5-(phosphooxymethyl)pyrimidine. ATP + 4-Amino-5-hydroxymethyl-2-methylpyrimidine <=> ADP + 4-Amino-2-methyl-5-(phosphooxymethyl)pyrimidine (R03471, EC 2.7.1.49). Catalysed by hydroxymethylpyrimidine kinase / phosphomethylpyrimidine kinase / thiamine-phosphate diphosphorylase: thiD.
Step 3: 4-Amino-2-methyl-5-(phosphooxymethyl)pyrimidine => 4-Amino-5-hydroxymethyl-2-methylpyrimidine diphosphate. Reaction R04509 (thiD), as in step 4 of module M00896.
Step 4: 4-Amino-5-hydroxymethyl-2-methylpyrimidine diphosphate + 4-Methyl-5-(2-phosphooxyethyl)thiazole => Thiamin monophosphate. 4-Amino-5-hydroxymethyl-2-methylpyrimidine diphosphate + 4-Methyl-5-(2-phosphooxyethyl)thiazole <=> Diphosphate + Thiamin monophosphate (R03223, EC 2.5.1.3). Catalysed by hydroxymethylpyrimidine kinase / phosphomethylpyrimidine kinase / thiamine-phosphate diphosphorylase: thiD; thiamine-phosphate diphosphorylase: D1869_12150.

[Further reactions]
* Adenylyl-[sulfur-carrier protein] => Thiocarboxy-[sulfur-carrier protein]. [Enzyme]-S-sulfanylcysteine + Adenylyl-[sulfur-carrier protein] + Reduced acceptor <=> AMP + Thiocarboxy-[sulfur-carrier protein] + [Enzyme]-cysteine + Acceptor (R07461, EC 2.8.1.4). Catalysed by tRNA uracil 4-sulfurtransferase: thiI (D1869_12235).
* Thiamin diphosphate => Thiamin monophosphate. Thiamin diphosphate + H2O <=> Thiamin monophosphate + Orthophosphate (R00615, EC 3.6.1.15). Catalysed by nucleoside-triphosphatase: D1869_11790.
* Thiamin diphosphate => Thiamin triphosphate. Thiamin diphosphate + ADP <=> Thiamin triphosphate + AMP (R11319, EC 2.7.4.3). Catalysed by adenylate kinase: D1869_01810.
* Thiamine => 4-Amino-5-hydroxymethyl-2-methylpyrimidine + 5-(2-Hydroxyethyl)-4-methylthiazole. Thiamine + H2O <=> 4-Amino-5-hydroxymethyl-2-methylpyrimidine + 5-(2-Hydroxyethyl)-4-methylthiazole + H+ (R02133, EC 3.5.99.2). Catalysed by thiaminase (transcriptional activator TenA): D1869_03295, tenA (D1869_06100).
* 4-Amino-5-aminomethyl-2-methylpyrimidine => 4-Amino-5-hydroxymethyl-2-methylpyrimidine. 4-Amino-5-aminomethyl-2-methylpyrimidine + H2O <=> 4-Amino-5-hydroxymethyl-2-methylpyrimidine + Ammonia (R09993, EC 3.5.99.2). Catalysed by thiaminase (transcriptional activator TenA): D1869_03295, tenA.

[Modules complete in this genome]
* Thiamine biosynthesis, archaea, AIR (+ NAD+) => TMP/TPP (M00896)
